# Streptomycin biosynthesis - Pelagibacterium flavum
KEGG pathway pem00521
Organism: Pelagibacterium flavum (Prokaryotes > Bacteria > Alphaproteobacteria > Pelagibacterium)
The steps and any description are KEGG's general ones. This genome's genes are matched to them by orthology.
Class: Metabolism > Biosynthesis of other secondary metabolites

Streptomycin is an aminocyclitol-aminoglycoside antibiotic produced by Streptomyces griseus. Streptomycin consists of aminocyclitol (streptidine), 6-deoxyhexose (streptose), and N-methyl-L-glucosamine moieties, which are formed by independent biosynthetic pathways. All of the moieties are derived from D-glucose. The streptidine moiety is synthesized via myo-inositol, which is then oxidized at C-1 and transaminated to give scyllo-inosamine. After phosphorylation, the compound is transamidinated by arginine. The same procedure is repeated at the C-3 position. The streptose moiety is made from D-glucose via a dTDP-glucose pathway. The exact biosynthetic route for the N-methyl-L-glucosamine moiety is unknown, though the biosynthetic gene cluster have been proposed.

## dTDP-L-Rha biosynthesis, Glc-1P => dTDP-L-Rha (module M00793, complete in this genome)
1) D-Glucose 1-phosphate => dTDP-glucose. dTTP + D-Glucose 1-phosphate <=> Diphosphate + dTDP-glucose (R02328, EC 2.7.7.24). Catalysed by glucose-1-phosphate thymidylyltransferase: rfbA (OF122_02075).
2) dTDP-glucose => dTDP-4-oxo-6-deoxy-D-glucose. dTDP-glucose <=> dTDP-4-oxo-6-deoxy-D-glucose + H2O (R06513, EC 4.2.1.46). Catalysed by dTDP-glucose 4,6-dehydratase: rfbB (OF122_02085).
3) dTDP-4-oxo-6-deoxy-D-glucose <=> dTDP-4-dehydro-beta-L-rhamnose (R06514, EC 5.1.3.13). Catalysed by dTDP-4-dehydrorhamnose 3,5-epimerase: rfbC (OF122_02090).
4) dTDP-4-dehydro-beta-L-rhamnose => dTDP-L-rhamnose. dTDP-L-rhamnose + NADP+ <=> dTDP-4-dehydro-beta-L-rhamnose + NADPH + H+ (R02777, EC 1.1.1.133). Catalysed by dTDP-4-dehydrorhamnose reductase: rfbD (OF122_02080).

## Further reactions
  D-Glucose 1-phosphate <=> D-Glucose 6-phosphate (R08639, EC 5.4.2.2). Catalysed by phosphoglucomutase: OF122_07475.
  1D-myo-Inositol 3-phosphate => myo-Inositol. 1D-myo-Inositol 3-phosphate + H2O <=> myo-Inositol + Orthophosphate (R01187, EC 3.1.3.25). Catalysed by myo-inositol-1(or 4)-monophosphatase: OF122_04390, OF122_15985.
  myo-Inositol => 2,4,6/3,5-Pentahydroxycyclohexanone. myo-Inositol + NAD+ <=> 2,4,6/3,5-Pentahydroxycyclohexanone + NADH + H+ (R01183, EC 1.1.1.18). Catalysed by myo-inositol 2-dehydrogenase / D-chiro-inositol 1-dehydrogenase: iolG (OF122_16935).

## Modules complete in this genome
  dTDP-L-Rha biosynthesis, Glc-1P => dTDP-L-Rha (M00793)
